Pathway: Pathogenic Escherichia coli infection - Erwinia sorbitola
KEGG pathway erwi05130
Organism: Erwinia sorbitola (Prokaryotes > Bacteria > Enterobacteria > Erwinia)
Genes are placed on KEGG's reference pathway by orthology. The organism may not use every step.
Class: Human Diseases > Infectious disease: bacterial

## Genes
* gapA (GN242_11055): glyceraldehyde-3-phosphate dehydrogenase [K00134; EC 1.2.1.12]
